Bacterial chemotaxis - Ignatzschineria larvae
KEGG pathway ilv02030
Organism: Ignatzschineria larvae (Prokaryotes > Bacteria > other Gammaproteobacteria > Ignatzschineria)
The steps and any description are KEGG's general ones. This genome's genes are matched to them by orthology.
Only part of this genome's gene assignments is listed here.
Class: Cellular Processes > Cell motility

Chemotaxis is the process by which cells sense chemical gradients in their environment and then move towards more favorable conditions. In chemotaxis, events at the receptors control autophosphorylation of the CheA histidine kinase, and the phosphohistidine is the substrate for the response regulator CheY, which catalyzes the transfer of the phosphoryl group to a conserved aspartate. The resulting CheY-P can interact with the switch mechanism in the motor. This interaction causes a change in behavior, such as in direction or speed of rotation of flagella.

Interactions and regulation (reference wiring, genes placed by orthology)
- D-Ribose activates rbsB.
- Dipeptide activates WMO13_09580 [dppA].

Genes
- rbsB (WMO13_06765): ribose transport system substrate-binding protein [K10439]
- WMO13_09580: ABC transporter substrate-binding protein [K12368]
